Organism: Boechera stricta
Source: PlantRegMap
Method: promoter scan with the factor's binding motif, no further support

Genes with the motif in their promoter (1727):
Bostr.20129s0212, Bostr.2618s0015, Bostr.1724s0001, Bostr.3148s0130, Bostr.18351s0411, Bostr.15697s0439, Bostr.26959s0233, Bostr.27895s0168, Bostr.27895s0101, Bostr.0568s0551, Bostr.5512s0001, Bostr.13083s0014, Bostr.29223s0034, Bostr.7200s0035, Bostr.7867s1179, Bostr.0568s0359, Bostr.19424s0074, Bostr.25993s0421, Bostr.18351s0033, Bostr.10689s0073, Bostr.13129s0356, Bostr.19424s1058, Bostr.15374s0005, Bostr.25463s0053, Bostr.1460s0010,
Bostr.2902s0165, Bostr.6251s0145, Bostr.20129s0194, Bostr.20505s0159, Bostr.10199s0032, Bostr.8819s0016, Bostr.26675s0070, Bostr.26527s0441, Bostr.3148s0167, Bostr.10273s0007, Bostr.26326s0036, Bostr.26527s0359, Bostr.28354s0001, Bostr.29514s0021, Bostr.25219s0118, Bostr.23140s0001, Bostr.20129s0216, Bostr.6864s0217, Bostr.2983s0126, Bostr.0124s0157, Bostr.3148s0198, Bostr.0124s0155, Bostr.7128s0708, Bostr.30275s0069, Bostr.0568s0370,
Bostr.25542s0051, Bostr.6885s0001, Bostr.25570s0002, Bostr.25463s0266, Bostr.23794s0675, Bostr.12659s0257, Bostr.14547s0029, Bostr.18473s0217, Bostr.6864s0122, Bostr.7867s1607, Bostr.24513s0088, Bostr.9345s0038, Bostr.3288s0104, Bostr.26326s0011, Bostr.10199s0157, Bostr.1460s0040, Bostr.10040s0098, Bostr.18351s0177, Bostr.27991s0153, Bostr.3877s0034, Bostr.23794s0774, Bostr.3877s0061, Bostr.7128s0469, Bostr.7128s0228, Bostr.25463s0046,
Bostr.7128s0265, Bostr.27991s0161, Bostr.16335s0072, Bostr.0124s0080, Bostr.19236s0001, Bostr.13175s0073, Bostr.30275s0098, Bostr.0124s0022, Bostr.29044s0103, Bostr.13671s0344, Bostr.7867s1286, Bostr.8819s0163, Bostr.10058s0050, Bostr.29223s0145, Bostr.23794s0393, Bostr.13671s0352, Bostr.28243s0018, Bostr.0556s0685, Bostr.10273s0057, Bostr.2570s0020, Bostr.13129s0004, Bostr.25463s0123, Bostr.7128s0694, Bostr.27299s0001, Bostr.1460s0122,
Bostr.25219s0165, Bostr.6153s0001, Bostr.0568s0518, Bostr.12302s0165, Bostr.14018s0001, Bostr.7867s0050, Bostr.3148s0225, Bostr.18473s0334, Bostr.27991s0018, Bostr.9345s0013, Bostr.28625s0131, Bostr.25219s0298, Bostr.5022s0054, Bostr.0568s0499, Bostr.7128s0522, Bostr.26833s0903, Bostr.7903s0038, Bostr.15774s0163, Bostr.2570s0167, Bostr.23794s0331, Bostr.18473s0206, Bostr.17056s0001, Bostr.10040s0126, Bostr.22252s0144, Bostr.28243s0068,
Bostr.23794s0499, Bostr.26833s0943, Bostr.0556s0515, Bostr.2199s0025, Bostr.15774s0122, Bostr.7305s0046, Bostr.18351s0386, Bostr.30057s0099, Bostr.2128s0081, Bostr.26527s0296, Bostr.18351s0003, Bostr.7867s1378, Bostr.20129s0275, Bostr.7200s0062, Bostr.0556s0463, Bostr.12659s0332, Bostr.26675s0141, Bostr.9638s0084, Bostr.0568s0137, Bostr.24513s0025, Bostr.19424s0828, Bostr.0556s0448, Bostr.12659s0119, Bostr.13671s0212, Bostr.30057s0093,
Bostr.25993s0286, Bostr.13158s0357, Bostr.25993s0237, Bostr.18473s0383, Bostr.7903s0125, Bostr.0568s0334, Bostr.27991s0122, Bostr.13671s0195, Bostr.13208s0060, Bostr.7128s0345, Bostr.13129s0151, Bostr.26527s0131, Bostr.7128s0264, Bostr.7867s0828, Bostr.27895s0109, Bostr.25993s0512, Bostr.25463s0076, Bostr.2902s0200, Bostr.2199s0056, Bostr.26833s0389, Bostr.25219s0445, Bostr.7867s1093, Bostr.6864s0158, Bostr.12659s0182, Bostr.25463s0154,
Bostr.10040s0298, Bostr.17775s0021, Bostr.12302s0071, Bostr.0568s0145, Bostr.24399s0010, Bostr.29827s0277, Bostr.11585s0001, Bostr.27895s0172, Bostr.6864s0128, Bostr.5022s0131, Bostr.18606s0001, Bostr.7867s0430, Bostr.10273s0265, Bostr.2618s0066, Bostr.3751s0026, Bostr.18351s0302, Bostr.16346s0001, Bostr.22252s0115, Bostr.7305s0073, Bostr.2902s0140, Bostr.0556s0176, Bostr.15697s0437, Bostr.25463s0270, Bostr.26959s0180, Bostr.1460s0009,
Bostr.30275s0132, Bostr.0568s0420, Bostr.2570s0013, Bostr.7128s0049, Bostr.0124s0043, Bostr.27895s0062, Bostr.30201s0002, Bostr.2570s0081, Bostr.26833s0127, Bostr.2128s0078, Bostr.18351s0151, Bostr.13158s0149, Bostr.29827s0239, Bostr.12302s0153, Bostr.26675s0140, Bostr.2570s0063, Bostr.12722s0023, Bostr.25993s0003, Bostr.25463s0374, Bostr.29827s0286, Bostr.6251s0083, Bostr.5325s0043, Bostr.25993s0174, Bostr.1460s0171, Bostr.0597s0087,
Bostr.0568s0209, Bostr.29223s0007, Bostr.7867s0571, Bostr.13671s0261, Bostr.25463s0047, Bostr.26959s0442, Bostr.13158s0018, Bostr.19424s0205, Bostr.21132s0013, Bostr.7903s0026, Bostr.0124s0013, Bostr.14419s0020, Bostr.26326s0158, Bostr.29044s0086, Bostr.13083s0057, Bostr.9638s0109, Bostr.13129s0074, Bostr.25463s0231, Bostr.26326s0055, Bostr.7903s0017, Bostr.13129s0019, Bostr.1460s0032, Bostr.8111s0004, Bostr.13671s0305, Bostr.5325s0134,
Bostr.0124s0016, Bostr.13404s0002, Bostr.7867s1010, Bostr.5224s0021, Bostr.7867s1123, Bostr.0568s0132, Bostr.11793s0125, Bostr.2392s0055, Bostr.8819s0087, Bostr.30275s0143, Bostr.23794s0570, Bostr.15774s0269, Bostr.6251s0130, Bostr.0556s0123, Bostr.13129s0235, Bostr.27991s0035, Bostr.28243s0013, Bostr.3148s0042, Bostr.7128s0502, Bostr.9081s0005, Bostr.10689s0133, Bostr.26959s0081, Bostr.26833s0800, Bostr.23794s0569, Bostr.19424s0794,
Bostr.2570s0015, Bostr.29514s0062, Bostr.7903s0060, Bostr.23794s0054, Bostr.16335s0046, Bostr.17584s0005, Bostr.7867s0652, Bostr.6864s0003, Bostr.0556s0116, Bostr.18308s0001, Bostr.24399s0021, Bostr.0556s0431, Bostr.20505s0085, Bostr.20505s0049, Bostr.2983s0130, Bostr.22157s0117, Bostr.12659s0028, Bostr.22157s0057, Bostr.24399s0060, Bostr.2902s0288, Bostr.7867s1563, Bostr.13404s0081, Bostr.25993s0447, Bostr.6758s0011, Bostr.12659s0002,
Bostr.2570s0004, Bostr.29505s0031, Bostr.25219s0095, Bostr.27895s0079, Bostr.5325s0051, Bostr.10199s0079, Bostr.27991s0192, Bostr.2902s0084, Bostr.23794s0621, Bostr.24513s0220, Bostr.2021s0092, Bostr.8046s0001, Bostr.26959s0245, Bostr.12302s0029, Bostr.2570s0186, Bostr.10479s0002, Bostr.10273s0275, Bostr.26675s0352, Bostr.2902s0310, Bostr.2983s0017, Bostr.19424s0306, Bostr.1774s0002, Bostr.23794s0293, Bostr.24399s0039, Bostr.24513s0148,
Bostr.13129s0481, Bostr.25219s0369, Bostr.10040s0236, Bostr.18351s0377, Bostr.7903s0082, Bostr.30275s0396, Bostr.25993s0461, Bostr.2618s0054, Bostr.16335s0078, Bostr.24513s0014, Bostr.7867s0814, Bostr.2199s0045, Bostr.1774s0007, Bostr.17584s0022, Bostr.3877s0024, Bostr.30275s0111, Bostr.12659s0071, Bostr.11793s0085, Bostr.12302s0124, Bostr.25494s0026, Bostr.29827s0033, Bostr.10273s0077, Bostr.13129s0338, Bostr.18473s0093, Bostr.13404s0007,
Bostr.13129s0042, Bostr.26675s0318, Bostr.7903s0176, Bostr.0568s0073, Bostr.7903s0066, Bostr.13129s0135, Bostr.19424s1097, Bostr.9600s0048, Bostr.26675s0347, Bostr.29827s0180, Bostr.13158s0224, Bostr.7305s0023, Bostr.26833s0244, Bostr.7128s0562, Bostr.13671s0295, Bostr.13671s0183, Bostr.29044s0016, Bostr.10689s0027, Bostr.15654s0017, Bostr.7867s1445, Bostr.0597s0191, Bostr.28625s0087, Bostr.2392s0012, Bostr.18351s0407, Bostr.23794s0055,
Bostr.19424s0612, Bostr.7128s0447, Bostr.26326s0102, Bostr.26833s0217, Bostr.13175s0013, Bostr.10040s0238, Bostr.7867s0440, Bostr.23794s0733, Bostr.13158s0059, Bostr.7867s0712, Bostr.19424s0258, Bostr.21132s0009, Bostr.17584s0003, Bostr.2902s0164, Bostr.0124s0158, Bostr.26527s0319, Bostr.7903s0096, Bostr.19424s0456, Bostr.1774s0027, Bostr.5224s0026, Bostr.13671s0342, Bostr.5325s0025, Bostr.30275s0231, Bostr.7128s0331, Bostr.2983s0081,
Bostr.0556s0168, Bostr.22252s0211, Bostr.20129s0066, Bostr.22252s0218, Bostr.14547s0006, Bostr.3288s0194, Bostr.0597s0135, Bostr.7128s0638, Bostr.15774s0349, Bostr.7128s0567, Bostr.10273s0103, Bostr.10089s0036, Bostr.21554s0008, Bostr.10064s0052, Bostr.15654s0011, Bostr.25993s0395, Bostr.25542s0111, Bostr.0556s0089, Bostr.21554s0013, Bostr.7867s0633, Bostr.13083s0016, Bostr.25463s0027, Bostr.6758s0080, Bostr.28625s0061, Bostr.7903s0100,
Bostr.30275s0148, Bostr.29827s0091, Bostr.12659s0155, Bostr.20129s0290, Bostr.19424s0809, Bostr.0556s0686, Bostr.25219s0440, Bostr.13129s0071, Bostr.26833s0349, Bostr.8169s0052, Bostr.25219s0142, Bostr.15697s0193, Bostr.12659s0178, Bostr.7128s0187, Bostr.12302s0032, Bostr.20903s0026, Bostr.10273s0390, Bostr.15774s0052, Bostr.19272s0002, Bostr.11793s0091, Bostr.0568s0559, Bostr.24399s0077, Bostr.7200s0071, Bostr.29223s0161, Bostr.22157s0062,
Bostr.26675s0084, Bostr.7867s0248, Bostr.26028s0002, Bostr.19424s0344, Bostr.10040s0122, Bostr.25993s0277, Bostr.26833s0104, Bostr.22252s0243, Bostr.2570s0207, Bostr.21554s0014, Bostr.0597s0195, Bostr.15697s0184, Bostr.9669s0001, Bostr.15774s0205, Bostr.29044s0058, Bostr.19424s0491, Bostr.25993s0555, Bostr.13129s0438, Bostr.15774s0220, Bostr.18473s0198, Bostr.13158s0244, Bostr.23794s0036, Bostr.10399s0001, Bostr.26326s0134, Bostr.13671s0387,
Bostr.13158s0287, Bostr.7867s1394, Bostr.29827s0129, Bostr.13671s0139, Bostr.30057s0098, Bostr.18473s0231, Bostr.27991s0222, Bostr.13158s0277, Bostr.2570s0006, Bostr.26675s0202, Bostr.26833s0418, Bostr.7128s0159, Bostr.27991s0163, Bostr.13671s0459, Bostr.27991s0206, Bostr.10040s0204, Bostr.28243s0005, Bostr.20129s0052, Bostr.15697s0046, Bostr.7903s0079, Bostr.7867s1008, Bostr.7867s0380, Bostr.26675s0446, Bostr.20129s0512, Bostr.25993s0295,
Bostr.2570s0101, Bostr.0556s0712, Bostr.20903s0083, Bostr.15774s0117, Bostr.20505s0094, Bostr.22252s0173, Bostr.27895s0080, Bostr.3359s0180, Bostr.6251s0142, Bostr.25494s0001, Bostr.29827s0296, Bostr.23794s0644, Bostr.2128s0038, Bostr.27991s0198, Bostr.0597s0171, Bostr.10273s0137, Bostr.7867s1086, Bostr.7128s0193, Bostr.12659s0285, Bostr.2983s0018, Bostr.7200s0005, Bostr.0556s0740, Bostr.26326s0042, Bostr.7128s0514, Bostr.19424s0112,
Bostr.7867s0307, Bostr.20129s0350, Bostr.18473s0043, Bostr.2570s0217, Bostr.2199s0010, Bostr.28243s0014, Bostr.27991s0217, Bostr.25542s0210, Bostr.7128s0590, Bostr.20505s0030, Bostr.5763s0062, Bostr.12659s0016, Bostr.13158s0017, Bostr.10273s0289, Bostr.12659s0428, Bostr.2900s0001, Bostr.15774s0183, Bostr.9638s0007, Bostr.29827s0093, Bostr.26959s0320, Bostr.23794s0422, Bostr.19424s0466, Bostr.2570s0120, Bostr.25463s0151, Bostr.7903s0037,
Bostr.19424s0800, Bostr.0597s0126, Bostr.29827s0214, Bostr.7365s0062, Bostr.7128s0591, Bostr.6758s0053, Bostr.0556s0726, Bostr.23794s0011, Bostr.12302s0154, Bostr.2983s0192, Bostr.13671s0314, Bostr.29044s0053, Bostr.0124s0089, Bostr.26326s0054, Bostr.6864s0133, Bostr.13671s0359, Bostr.3148s0133, Bostr.26326s0143, Bostr.6758s0050, Bostr.5325s0104, Bostr.26833s0048, Bostr.11568s0031, Bostr.19424s0624, Bostr.13671s0343, Bostr.28625s0287,
Bostr.13839s0002, Bostr.0697s0007, Bostr.6251s0052, Bostr.21734s0001, Bostr.0568s0146, Bostr.25219s0129, Bostr.7867s0696, Bostr.6300s0001, Bostr.2570s0044, Bostr.25463s0251, Bostr.25993s0423, Bostr.15774s0126, Bostr.10064s0070, Bostr.0697s0116, Bostr.7128s0099, Bostr.26833s0108, Bostr.26959s0218, Bostr.2983s0177, Bostr.29827s0233, Bostr.5342s0010, Bostr.26527s0410, Bostr.7867s0634, Bostr.20821s0001, Bostr.2983s0048, Bostr.22252s0184,
Bostr.26326s0101, Bostr.16620s0001, Bostr.15697s0085, Bostr.0556s0282, Bostr.19424s1132, Bostr.1478s0001, Bostr.25993s0076, Bostr.14547s0005, Bostr.30275s0047, Bostr.3717s0001, Bostr.12302s0031, Bostr.8169s0003, Bostr.13208s0021, Bostr.1040s0083, Bostr.2983s0058, Bostr.17584s0021, Bostr.29827s0208, Bostr.26833s0257, Bostr.10199s0154, Bostr.28903s0001, Bostr.18351s0197, Bostr.25219s0061, Bostr.7867s1129, Bostr.7200s0187, Bostr.25219s0317,
Bostr.7200s0057, Bostr.10273s0276, Bostr.18473s0232, Bostr.7867s0615, Bostr.7128s0225, Bostr.13129s0409, Bostr.2983s0101, Bostr.26833s0191, Bostr.19424s0863, Bostr.12659s0073, Bostr.7903s0085, Bostr.6758s0065, Bostr.20129s0504, Bostr.12302s0150, Bostr.6769s0005, Bostr.7305s0022, Bostr.26675s0110, Bostr.26959s0370, Bostr.26833s0839, Bostr.7522s0001, Bostr.23794s0718, Bostr.22252s0281, Bostr.9544s0001, Bostr.6128s0007, Bostr.27991s0039,
Bostr.0568s0131, Bostr.1040s0014, Bostr.25993s0318, Bostr.2902s0283, Bostr.25463s0359, Bostr.26527s0263, Bostr.5325s0114, Bostr.18188s0001, Bostr.6864s0144, Bostr.15374s0007, Bostr.20129s0165, Bostr.27991s0205, Bostr.20217s0001, Bostr.20129s0243, Bostr.15774s0160, Bostr.7867s1600, Bostr.29223s0102, Bostr.19424s0243, Bostr.26959s0238, Bostr.25993s0433, Bostr.24399s0041, Bostr.2392s0033, Bostr.25219s0524, Bostr.19427s0005, Bostr.25542s0112,
Bostr.13129s0257, Bostr.7867s1029, Bostr.19424s0471, Bostr.7128s0568, Bostr.19424s0467, Bostr.6864s0232, Bostr.3148s0154, Bostr.27991s0068, Bostr.2570s0022, Bostr.29827s0118, Bostr.7903s0145, Bostr.30222s0001, Bostr.10199s0135, Bostr.28883s0001, Bostr.9017s0013, Bostr.18351s0017, Bostr.25219s0418, Bostr.0568s0353, Bostr.2128s0174, Bostr.6864s0065, Bostr.23794s0787, Bostr.18351s0021, Bostr.6864s0002, Bostr.19424s0878, Bostr.2983s0150,
Bostr.13158s0321, Bostr.29223s0192, Bostr.25993s0294, Bostr.22252s0096, Bostr.3148s0080, Bostr.12659s0021, Bostr.0556s0591, Bostr.23794s0526, Bostr.7128s0691, Bostr.18351s0043, Bostr.15697s0191, Bostr.7867s1524, Bostr.25375s0018, Bostr.26326s0162, Bostr.26527s0446, Bostr.10273s0206, Bostr.10064s0014, Bostr.7867s1115, Bostr.4485s0001, Bostr.7903s0102, Bostr.0568s0201, Bostr.7128s0112, Bostr.25463s0353, Bostr.11793s0084, Bostr.13671s0411,
Bostr.26681s0001, Bostr.0124s0176, Bostr.13129s0342, Bostr.3640s0034, Bostr.23794s0228, Bostr.28243s0063, Bostr.10273s0152, Bostr.8819s0178, Bostr.26326s0070, Bostr.10273s0025, Bostr.5022s0133, Bostr.6864s0004, Bostr.26527s0405, Bostr.0556s0179, Bostr.0568s0057, Bostr.20505s0119, Bostr.21132s0006, Bostr.18351s0139, Bostr.7200s0174, Bostr.26959s0286, Bostr.0568s0472, Bostr.0597s0010, Bostr.3148s0122, Bostr.1460s0095, Bostr.10689s0080,
Bostr.26833s0395, Bostr.19424s0364, Bostr.25463s0080, Bostr.19046s0037, Bostr.13129s0286, Bostr.2128s0104, Bostr.26833s0321, Bostr.7867s0234, Bostr.15697s0294, Bostr.28625s0208, Bostr.23794s0052, Bostr.13671s0088, Bostr.15697s0450, Bostr.2570s0036, Bostr.25219s0272, Bostr.7903s0068, Bostr.25219s0157, Bostr.23794s0252, Bostr.8169s0024, Bostr.2983s0080, Bostr.25993s0475, Bostr.23794s0553, Bostr.13671s0128, Bostr.19424s0953, Bostr.25463s0004,
Bostr.13129s0402, Bostr.13129s0136, Bostr.13671s0306, Bostr.8819s0101, Bostr.2983s0142, Bostr.5763s0014, Bostr.5325s0116, Bostr.23794s0147, Bostr.29827s0151, Bostr.6864s0066, Bostr.12550s0002, Bostr.25993s0283, Bostr.7867s0894, Bostr.2983s0129, Bostr.0568s0356, Bostr.5022s0106, Bostr.20129s0154, Bostr.2994s0001, Bostr.25542s0059, Bostr.25463s0375, Bostr.10040s0279, Bostr.2570s0270, Bostr.19424s0412, Bostr.25219s0121, Bostr.28625s0004,
Bostr.10089s0006, Bostr.23794s0487, Bostr.26675s0401, Bostr.7867s0895, Bostr.22252s0118, Bostr.26527s0192, Bostr.29223s0177, Bostr.5325s0113, Bostr.13129s0320, Bostr.1460s0049, Bostr.20505s0141, Bostr.7200s0185, Bostr.15654s0062, Bostr.22252s0071, Bostr.20129s0222, Bostr.3148s0274, Bostr.15697s0098, Bostr.18473s0055, Bostr.25219s0025, Bostr.27991s0012, Bostr.9345s0063, Bostr.0124s0118, Bostr.17775s0029, Bostr.0568s0573, Bostr.29223s0213,
Bostr.7867s0338, Bostr.7200s0168, Bostr.15774s0162, Bostr.0597s0189, Bostr.7128s0557, Bostr.16335s0007, Bostr.13671s0010, Bostr.23794s0159, Bostr.1040s0015, Bostr.7365s0063, Bostr.17584s0008, Bostr.23794s0243, Bostr.22252s0169, Bostr.10273s0171, Bostr.24976s0001, Bostr.19424s0311, Bostr.7128s0394, Bostr.25219s0062, Bostr.22252s0191, Bostr.3877s0051, Bostr.7128s0551, Bostr.20505s0172, Bostr.0568s0094, Bostr.3227s0001, Bostr.12659s0093,
Bostr.13083s0004, Bostr.22157s0134, Bostr.0124s0014, Bostr.10273s0012, Bostr.19424s0658, Bostr.7867s0107, Bostr.23794s0465, Bostr.25993s0556, Bostr.2179s0001, Bostr.7867s0428, Bostr.26833s0976, Bostr.19424s0424, Bostr.25375s0012, Bostr.26675s0069, Bostr.7128s0003, Bostr.19424s0174, Bostr.18473s0158, Bostr.25463s0030, Bostr.24399s0043, Bostr.19424s1127, Bostr.14216s0004, Bostr.22252s0157, Bostr.0556s0727, Bostr.10199s0165, Bostr.30275s0346,
Bostr.23794s0724, Bostr.7867s0152, Bostr.10273s0010, Bostr.4825s0002, Bostr.13129s0140, Bostr.26527s0299, Bostr.0568s0179, Bostr.25463s0175, Bostr.7128s0467, Bostr.25219s0255, Bostr.22252s0264, Bostr.26527s0186, Bostr.12433s0001, Bostr.0556s0098, Bostr.2983s0094, Bostr.0556s0159, Bostr.14547s0023, Bostr.7903s0151, Bostr.15654s0012, Bostr.3751s0048, Bostr.26833s0499, Bostr.14216s0003, Bostr.25494s0031, Bostr.23794s0160, Bostr.19424s0542,
Bostr.10273s0138, Bostr.26833s0951, Bostr.1040s0076, Bostr.17775s0018, Bostr.0568s0398, Bostr.28830s0002, Bostr.0597s0009, Bostr.18351s0238, Bostr.30275s0127, Bostr.6192s0006, Bostr.2984s0001, Bostr.7903s0055, Bostr.0568s0063, Bostr.7128s0476, Bostr.29938s0006, Bostr.13671s0303, Bostr.26675s0004, Bostr.0556s0065, Bostr.1040s0013, Bostr.6251s0118, Bostr.1040s0082, Bostr.18351s0406, Bostr.13129s0407, Bostr.13129s0469, Bostr.10689s0037,
Bostr.19424s0796, Bostr.7867s1463, Bostr.7867s0602, Bostr.19424s0296, Bostr.5022s0115, Bostr.5022s0070, Bostr.7867s0974, Bostr.12659s0359, Bostr.1460s0021, Bostr.26833s0011, Bostr.8111s0005, Bostr.7867s0845, Bostr.25219s0065, Bostr.26675s0193, Bostr.2570s0032, Bostr.26675s0122, Bostr.7200s0196, Bostr.26833s0423, Bostr.19046s0027, Bostr.3148s0216, Bostr.10199s0066, Bostr.6864s0241, Bostr.29223s0101, Bostr.25993s0148, Bostr.10273s0406,
Bostr.20129s0053, Bostr.25219s0352, Bostr.20129s0123, Bostr.26675s0087, Bostr.22252s0164, Bostr.29268s0014, Bostr.26326s0069, Bostr.12302s0152, Bostr.30275s0453, Bostr.23794s0801, Bostr.0568s0475, Bostr.13158s0065, Bostr.29223s0163, Bostr.2902s0009, Bostr.2570s0231, Bostr.6864s0201, Bostr.6758s0012, Bostr.12659s0001, Bostr.13129s0157, Bostr.25375s0026, Bostr.5022s0024, Bostr.29027s0002, Bostr.23794s0097, Bostr.20903s0065, Bostr.25463s0161,
Bostr.5022s0112, Bostr.0556s0104, Bostr.25375s0035, Bostr.2590s0001, Bostr.19424s0853, Bostr.15774s0254, Bostr.10058s0053, Bostr.0556s0056, Bostr.0556s0380, Bostr.10040s0291, Bostr.6864s0025, Bostr.18351s0270, Bostr.15654s0044, Bostr.25542s0004, Bostr.2128s0167, Bostr.28625s0086, Bostr.26833s0807, Bostr.7867s1036, Bostr.0556s0479, Bostr.0556s0053, Bostr.1460s0047, Bostr.24513s0222, Bostr.15697s0008, Bostr.12302s0089, Bostr.26675s0277,
Bostr.12659s0072, Bostr.23794s0016, Bostr.25463s0153, Bostr.18351s0036, Bostr.12302s0074, Bostr.2983s0085, Bostr.7867s1138, Bostr.6864s0208, Bostr.10273s0242, Bostr.28625s0233, Bostr.7603s0001, Bostr.9638s0081, Bostr.7867s0813, Bostr.19424s1098, Bostr.7128s0315, Bostr.28243s0044, Bostr.13671s0258, Bostr.13671s0003, Bostr.20055s0046, Bostr.7867s0962, Bostr.20968s0003, Bostr.26959s0260, Bostr.12302s0090, Bostr.7128s0625, Bostr.0556s0154,
Bostr.26613s0006, Bostr.25219s0156, Bostr.13671s0285, Bostr.3288s0052, Bostr.15774s0045, Bostr.13129s0189, Bostr.25463s0246, Bostr.11793s0107, Bostr.10689s0047, Bostr.20505s0092, Bostr.3279s0017, Bostr.12722s0026, Bostr.20129s0164, Bostr.26833s0872, Bostr.18473s0044, Bostr.23794s0739, Bostr.6864s0007, Bostr.29223s0025, Bostr.10199s0036, Bostr.2392s0057, Bostr.19424s0955, Bostr.2983s0184, Bostr.7867s1564, Bostr.7128s0647, Bostr.27895s0047,
Bostr.15697s0078, Bostr.3148s0201, Bostr.0568s0060, Bostr.18351s0115, Bostr.19424s0043, Bostr.23794s0078, Bostr.13175s0022, Bostr.0124s0165, Bostr.20129s0252, Bostr.29827s0295, Bostr.13129s0041, Bostr.25542s0143, Bostr.13175s0072, Bostr.22252s0156, Bostr.2570s0055, Bostr.10267s0001, Bostr.27991s0043, Bostr.25570s0012, Bostr.25463s0132, Bostr.22157s0152, Bostr.12468s0001, Bostr.15697s0458, Bostr.5022s0114, Bostr.13129s0453, Bostr.13671s0441,
Bostr.13671s0246, Bostr.0556s0208, Bostr.7867s0981, Bostr.28794s0034, Bostr.7867s1475, Bostr.25219s0324, Bostr.5022s0156, Bostr.20129s0455, Bostr.13129s0061, Bostr.7128s0564, Bostr.13129s0429, Bostr.20332s0005, Bostr.15697s0077, Bostr.26833s0897, Bostr.0556s0787, Bostr.4824s0039, Bostr.10479s0001, Bostr.23794s0602, Bostr.25463s0043, Bostr.30275s0021, Bostr.7903s0138, Bostr.23794s0626, Bostr.29344s0004, Bostr.26527s0368, Bostr.0556s0496,
Bostr.7128s0496, Bostr.1460s0060, Bostr.26675s0059, Bostr.13671s0166, Bostr.19424s1138, Bostr.15774s0202, Bostr.10273s0109, Bostr.7867s0204, Bostr.27895s0151, Bostr.6192s0009, Bostr.2444s0001, Bostr.30275s0233, Bostr.13671s0333, Bostr.29827s0287, Bostr.26527s0191, Bostr.25542s0230, Bostr.25219s0376, Bostr.7903s0101, Bostr.15697s0408, Bostr.27991s0156, Bostr.0556s0317, Bostr.20129s0041, Bostr.0568s0522, Bostr.26675s0276, Bostr.7128s0114,
Bostr.6864s0147, Bostr.6864s0179, Bostr.20055s0033, Bostr.5325s0127, Bostr.30275s0301, Bostr.23794s0730, Bostr.10089s0035, Bostr.10040s0105, Bostr.7903s0139, Bostr.22157s0017, Bostr.18473s0175, Bostr.26689s0001, Bostr.28625s0081, Bostr.18351s0402, Bostr.19424s0127, Bostr.0221s0001, Bostr.17053s0001, Bostr.16335s0016, Bostr.7128s0624, Bostr.18473s0329, Bostr.18473s0332, Bostr.15774s0303, Bostr.7365s0073, Bostr.15774s0310, Bostr.11793s0119,
Bostr.7867s0680, Bostr.7867s1528, Bostr.18473s0322, Bostr.3148s0214, Bostr.15774s0151, Bostr.7200s0030, Bostr.7200s0192, Bostr.3148s0138, Bostr.2021s0066, Bostr.2983s0155, Bostr.7128s0113, Bostr.15774s0329, Bostr.9638s0107, Bostr.0568s0277, Bostr.0556s0272, Bostr.3640s0038, Bostr.23794s0804, Bostr.22157s0110, Bostr.6251s0071, Bostr.26675s0102, Bostr.5325s0115, Bostr.0556s0184, Bostr.13129s0335, Bostr.30275s0410, Bostr.2021s0014,
Bostr.26128s0001, Bostr.26326s0144, Bostr.26326s0147, Bostr.24513s0165, Bostr.20129s0459, Bostr.20910s0008, Bostr.7867s1150, Bostr.29246s0018, Bostr.6864s0148, Bostr.19046s0071, Bostr.3279s0037, Bostr.27895s0099, Bostr.6864s0018, Bostr.25993s0392, Bostr.6251s0051, Bostr.5022s0117, Bostr.10040s0174, Bostr.2128s0056, Bostr.15774s0097, Bostr.30275s0434, Bostr.22687s0001, Bostr.20129s0227, Bostr.5022s0034, Bostr.4262s0001, Bostr.25463s0134,
Bostr.13129s0371, Bostr.0597s0161, Bostr.27895s0158, Bostr.2902s0118, Bostr.26527s0423, Bostr.18351s0362, Bostr.3288s0133, Bostr.26833s0570, Bostr.7200s0099, Bostr.7128s0363, Bostr.20129s0433, Bostr.7903s0039, Bostr.19424s0765, Bostr.0568s0061, Bostr.3359s0147, Bostr.19424s0801, Bostr.18351s0240, Bostr.3288s0100, Bostr.7200s0002, Bostr.25375s0043, Bostr.19424s0833, Bostr.7128s0062, Bostr.25993s0136, Bostr.13158s0027, Bostr.12302s0070,
Bostr.13129s0479, Bostr.22157s0109, Bostr.7867s0616, Bostr.26675s0257, Bostr.13129s0372, Bostr.7200s0170, Bostr.7867s0415, Bostr.3640s0158, Bostr.7128s0547, Bostr.0568s0125, Bostr.19424s0052, Bostr.3148s0164, Bostr.21554s0005, Bostr.6251s0099, Bostr.7867s1122, Bostr.10040s0003, Bostr.26675s0239, Bostr.25219s0164, Bostr.23794s0421, Bostr.26326s0021, Bostr.20129s0446, Bostr.1460s0177, Bostr.16335s0081, Bostr.26675s0143, Bostr.20903s0059,
Bostr.26833s0109, Bostr.20505s0039, Bostr.0124s0067, Bostr.12659s0273, Bostr.3288s0053, Bostr.13129s0336, Bostr.6251s0004, Bostr.17775s0022, Bostr.14547s0010, Bostr.13158s0097, Bostr.7128s0092, Bostr.28243s0023, Bostr.29257s0001, Bostr.13129s0106, Bostr.2570s0131, Bostr.13083s0039, Bostr.3359s0070, Bostr.7867s0421, Bostr.13404s0077, Bostr.15654s0096, Bostr.2570s0102, Bostr.0597s0070, Bostr.9638s0089, Bostr.26527s0434, Bostr.1040s0040,
Bostr.22252s0239, Bostr.26128s0002, Bostr.11488s0006, Bostr.7867s1077, Bostr.20505s0048, Bostr.23794s0627, Bostr.7867s0045, Bostr.10273s0357, Bostr.2902s0356, Bostr.28625s0003, Bostr.26833s0837, Bostr.13129s0117, Bostr.23794s0475, Bostr.6773s0007, Bostr.7867s1095, Bostr.13129s0408, Bostr.26833s0243, Bostr.26833s0817, Bostr.24399s0026, Bostr.28625s0187, Bostr.13671s0265, Bostr.3148s0280, Bostr.3148s0075, Bostr.15774s0061, Bostr.26833s0531,
Bostr.23794s0161, Bostr.13129s0208, Bostr.14419s0023, Bostr.2021s0035, Bostr.0556s0505, Bostr.7128s0508, Bostr.9638s0018, Bostr.0597s0064, Bostr.18351s0133, Bostr.10040s0302, Bostr.14770s0001, Bostr.27991s0219, Bostr.25219s0168, Bostr.26527s0418, Bostr.0124s0100, Bostr.13129s0445, Bostr.23794s0278, Bostr.9345s0070, Bostr.26833s0419, Bostr.11568s0004, Bostr.9686s0016, Bostr.2902s0321, Bostr.22252s0095, Bostr.15894s0001, Bostr.26326s0046,
Bostr.3148s0007, Bostr.26675s0345, Bostr.2570s0126, Bostr.26833s0544, Bostr.7867s1260, Bostr.26527s0199, Bostr.22157s0018, Bostr.18351s0296, Bostr.0556s0759, Bostr.14419s0012, Bostr.3148s0163, Bostr.6371s0001, Bostr.2392s0015, Bostr.10689s0120, Bostr.18473s0305, Bostr.19424s0797, Bostr.7200s0149, Bostr.10273s0478, Bostr.0568s0001, Bostr.0597s0014, Bostr.0568s0108, Bostr.0556s0456, Bostr.26833s0122, Bostr.30275s0425, Bostr.13158s0078,
Bostr.26675s0245, Bostr.13129s0022, Bostr.4635s0001, Bostr.26833s0722, Bostr.18351s0071, Bostr.28625s0324, Bostr.13129s0444, Bostr.25849s0012, Bostr.26527s0006, Bostr.22252s0109, Bostr.13158s0350, Bostr.15774s0198, Bostr.3359s0076, Bostr.26833s0693, Bostr.26326s0064, Bostr.0556s0711, Bostr.7365s0009, Bostr.7867s0593, Bostr.10199s0011, Bostr.25463s0332, Bostr.13129s0137, Bostr.7128s0696, Bostr.13671s0060, Bostr.12302s0014, Bostr.23794s0758,
Bostr.25219s0417, Bostr.3359s0176, Bostr.22252s0198, Bostr.16457s0001, Bostr.14419s0024, Bostr.7903s0144, Bostr.13671s0263, Bostr.2902s0166, Bostr.23794s0574, Bostr.1460s0204, Bostr.24513s0037, Bostr.19424s1103, Bostr.7867s1406, Bostr.18351s0109, Bostr.19424s0359, Bostr.21524s0002, Bostr.12659s0054, Bostr.26326s0136, Bostr.7128s0498, Bostr.12302s0097, Bostr.3640s0157, Bostr.7867s0966, Bostr.0124s0110, Bostr.26675s0273, Bostr.19424s0154,
Bostr.28243s0050, Bostr.25463s0163, Bostr.7365s0014, Bostr.18351s0437, Bostr.26833s0444, Bostr.7867s0511, Bostr.25219s0262, Bostr.3359s0015, Bostr.19412s0005, Bostr.15774s0239, Bostr.21554s0018, Bostr.25219s0299, Bostr.0597s0209, Bostr.12587s0004, Bostr.0556s0180, Bostr.18351s0055, Bostr.7903s0089, Bostr.20505s0101, Bostr.7867s0762, Bostr.22000s0001, Bostr.2570s0327, Bostr.0556s0581, Bostr.15697s0474, Bostr.29827s0195, Bostr.3877s0031,
Bostr.2902s0236, Bostr.7867s0701, Bostr.6251s0168, Bostr.28243s0067, Bostr.29827s0014, Bostr.29827s0207, Bostr.0556s0790, Bostr.7128s0553, Bostr.12659s0022, Bostr.25993s0246, Bostr.24513s0097, Bostr.22157s0068, Bostr.23794s0263, Bostr.19424s0775, Bostr.26675s0223, Bostr.15774s0324, Bostr.12659s0109, Bostr.25993s0453, Bostr.13158s0008, Bostr.19424s1040, Bostr.15697s0306, Bostr.20903s0023, Bostr.13129s0400, Bostr.7867s1522, Bostr.19424s0014,
Bostr.27895s0001, Bostr.2570s0272, Bostr.10689s0134, Bostr.13129s0107, Bostr.0568s0383, Bostr.1460s0106, Bostr.3877s0046, Bostr.15697s0293, Bostr.19424s0031, Bostr.18473s0341, Bostr.15697s0148, Bostr.7867s0449, Bostr.3359s0127, Bostr.19424s0224, Bostr.23794s0583, Bostr.1040s0011, Bostr.7867s0432, Bostr.2021s0051, Bostr.6773s0006, Bostr.17775s0032, Bostr.25463s0088, Bostr.21132s0017, Bostr.13129s0440, Bostr.10273s0270, Bostr.22685s0006,
Bostr.15697s0157, Bostr.19424s1133, Bostr.23794s0871, Bostr.26833s0974, Bostr.13671s0225, Bostr.13671s0194, Bostr.30275s0109, Bostr.12722s0036, Bostr.10273s0205, Bostr.7867s0555, Bostr.24513s0163, Bostr.20129s0120, Bostr.13158s0318, Bostr.25542s0005, Bostr.13158s0028, Bostr.7867s0574, Bostr.15774s0276, Bostr.2983s0213, Bostr.26675s0124, Bostr.24513s0086, Bostr.19424s0932, Bostr.2021s0003, Bostr.14612s0001, Bostr.8819s0179, Bostr.2199s0032,
Bostr.15697s0312, Bostr.29827s0202, Bostr.23794s0701, Bostr.28625s0119, Bostr.30275s0237, Bostr.7128s0395, Bostr.26527s0185, Bostr.13671s0159, Bostr.26527s0111, Bostr.13158s0125, Bostr.30275s0136, Bostr.19424s0223, Bostr.13158s0176, Bostr.15654s0041, Bostr.6864s0287, Bostr.15697s0272, Bostr.15697s0330, Bostr.9345s0012, Bostr.7867s0844, Bostr.10273s0175, Bostr.11793s0004, Bostr.11488s0001, Bostr.29344s0009, Bostr.0597s0119, Bostr.2570s0067,
Bostr.17091s0001, Bostr.26833s0366, Bostr.13671s0290, Bostr.18473s0023, Bostr.20129s0169, Bostr.7200s0142, Bostr.26675s0107, Bostr.29223s0085, Bostr.29223s0164, Bostr.4485s0012, Bostr.20129s0004, Bostr.2902s0046, Bostr.18351s0427, Bostr.2128s0154, Bostr.12659s0338, Bostr.13083s0056, Bostr.22157s0063, Bostr.26326s0112, Bostr.29514s0025, Bostr.0556s0223, Bostr.18351s0117, Bostr.27895s0098, Bostr.9345s0017, Bostr.17775s0017, Bostr.9017s0002,
Bostr.6192s0004, Bostr.26833s0166, Bostr.5325s0063, Bostr.7867s1081, Bostr.25993s0029, Bostr.4575s0001, Bostr.10273s0299, Bostr.25463s0044, Bostr.3877s0063, Bostr.19424s0124, Bostr.7867s1554, Bostr.30271s0002, Bostr.26675s0237, Bostr.26959s0303, Bostr.11793s0068, Bostr.13671s0385, Bostr.25542s0121, Bostr.2021s0090, Bostr.7128s0483, Bostr.28625s0156, Bostr.2902s0056, Bostr.23794s0221, Bostr.29268s0006, Bostr.26326s0010, Bostr.26675s0329,
Bostr.25993s0006, Bostr.27895s0132, Bostr.26675s0249, Bostr.0597s0194, Bostr.30275s0048, Bostr.25463s0062, Bostr.10199s0105, Bostr.24399s0046, Bostr.9638s0034, Bostr.2618s0065, Bostr.7867s1372, Bostr.7867s0818, Bostr.7128s0117, Bostr.25453s0001, Bostr.25542s0163, Bostr.12659s0063, Bostr.0556s0701, Bostr.27991s0211, Bostr.20505s0140, Bostr.29827s0038, Bostr.23794s0127, Bostr.20129s0118, Bostr.7128s0135, Bostr.22157s0041, Bostr.25219s0120,
Bostr.28243s0029, Bostr.3640s0177, Bostr.9345s0055, Bostr.7867s0862, Bostr.7867s1193, Bostr.26833s0287, Bostr.13129s0021, Bostr.0568s0160, Bostr.22157s0142, Bostr.12587s0002, Bostr.26675s0021, Bostr.26326s0125, Bostr.27991s0146, Bostr.5325s0128, Bostr.15697s0211, Bostr.18975s0001, Bostr.0556s0524, Bostr.29044s0102, Bostr.25993s0480, Bostr.26833s0579, Bostr.26326s0108, Bostr.0597s0069, Bostr.27895s0057, Bostr.26527s0130, Bostr.26833s0318,
Bostr.13671s0304, Bostr.26527s0442, Bostr.19424s1035, Bostr.18473s0358, Bostr.3359s0179, Bostr.20903s0024, Bostr.5325s0123, Bostr.6570s0001, Bostr.13208s0009, Bostr.26675s0405, Bostr.13158s0089, Bostr.6864s0008, Bostr.3359s0146, Bostr.23794s0053, Bostr.20129s0012, Bostr.12659s0009, Bostr.9600s0012, Bostr.10273s0136, Bostr.7867s0072, Bostr.19424s0025, Bostr.0556s0611, Bostr.7903s0143, Bostr.24399s0050, Bostr.21515s0001, Bostr.26833s0241,
Bostr.2902s0317, Bostr.20129s0235, Bostr.26527s0375, Bostr.30057s0005, Bostr.23794s0162, Bostr.20129s0151, Bostr.25219s0355, Bostr.26833s0952, Bostr.6864s0228, Bostr.13404s0039, Bostr.20055s0090, Bostr.3359s0057, Bostr.23794s0399, Bostr.7867s0029, Bostr.13129s0177, Bostr.26959s0310, Bostr.7867s1028, Bostr.12659s0292, Bostr.2983s0039, Bostr.0142s0003, Bostr.7867s0786, Bostr.10199s0155, Bostr.14477s0001, Bostr.19427s0041, Bostr.7305s0028,
Bostr.15654s0028, Bostr.29514s0049, Bostr.26959s0118, Bostr.0556s0133, Bostr.15654s0010, Bostr.7867s0041, Bostr.0568s0297, Bostr.15697s0001, Bostr.2902s0012, Bostr.27895s0035, Bostr.6864s0289, Bostr.7867s0579, Bostr.26527s0252, Bostr.19046s0019, Bostr.23794s0789, Bostr.3148s0001, Bostr.13083s0043, Bostr.25517s0003, Bostr.23794s0671, Bostr.21554s0017, Bostr.2570s0069, Bostr.25219s0360, Bostr.18351s0387, Bostr.8459s0001, Bostr.18351s0382,
Bostr.26833s0695, Bostr.26833s0316, Bostr.26527s0382, Bostr.23794s0528, Bostr.23794s0378, Bostr.2570s0124, Bostr.0568s0056, Bostr.1774s0010, Bostr.7867s1293, Bostr.7867s0058, Bostr.24399s0071, Bostr.13158s0361, Bostr.10199s0136, Bostr.25993s0369, Bostr.26833s0874, Bostr.25219s0263, Bostr.20505s0194, Bostr.20903s0056, Bostr.19424s0273, Bostr.12938s0001, Bostr.18351s0416, Bostr.15654s0018, Bostr.30275s0469, Bostr.23794s0253, Bostr.26675s0324,
Bostr.30275s0288, Bostr.7128s0425

Regulon: Bostr.10273s0203 targets
